Acinetobacter venetianus TUST-DM21

Carbohydrate-active enzymes of this genome, by CAZy family (locus or protein name [GenBank protein]).
Taxonomy ID: 52133
Lineage: cellular organisms; Bacteria; Pseudomonadati; Pseudomonadota; Gammaproteobacteria; Moraxellales; Moraxellaceae; Acinetobacter
Glycoside Hydrolases (GH) in 26 proteins; GlycosylTransferases (GT) in 25 proteins; Polysaccharide Lyases (PL) in 1 proteins; Carbohydrate Esterases (CE) in 3 proteins; Carbohydrate-Binding Modules (CBM) in 5 proteins

GH1+GT4 (1): HWI77_17920 [QNH52898.1]
GH3 (1): HWI77_02355 (NagZ) [QNH51664.1]
GH5 (1): HWI77_17925 [QNH52899.1]
GH13 (2): HWI77_19120 (AmyA) [QNH53218.1]; HWI77_18010 (TreY) [QNH52911.1]
GH15 (1): HWI77_17970 [QNH53173.1]
GH19 (1): HWI77_11460 [QNH50335.1]
GH23 (5): HWI77_04235 [QNH51997.1]; HWI77_04220 [QNH52766.1]; HWI77_16005 [QNH51078.1]; HWI77_14525 [QNH52860.1]; HWI77_16010 [QNH52874.1]
GH24 (1): HWI77_06925 [QNH52457.1]
GH25 (1): HWI77_15925 [QNH51065.1]
GH32 (1): HWI77_18880 [QNH53180.1]
GH77 (1): HWI77_18275 (MalQ) [QNH52957.1]
GH103 (2): HWI77_16865 [QNH52883.1]; HWI77_09520 (MltB) [QNH49994.1]
GH104 (1): HWI77_19485 [QNH53290.1]
GH108 (2): HWI77_05940 [QNH52295.1]; HWI77_10475 [QNH50166.1]
GHnc (2): HWI77_05395 (MltG) [QNH52200.1]; HWI77_09525 [QNH49995.1]
GT1 (1): HWI77_17260 [QNH53055.1]
GT2 (4): HWI77_02710 [QNH51728.1]; HWI77_04385 (PgaC) [QNH52022.1]; HWI77_18175 (ArnC) [QNH52939.1]; HWI77_04745 [QNH52080.1]
GT4 (3): HWI77_10740 [QNH50215.1]; HWI77_02620 [QNH51710.1]; HWI77_16545 [QNH51164.1]
GT19 (1): HWI77_07810 (LpxB) [QNH52607.1]
GT25 (2): HWI77_02875 [QNH51757.1]; HWI77_02900 [QNH51761.1]
GT28 (1): HWI77_00645 (MurG) [QNH51354.1]
GT30 (1): HWI77_00770 [QNH51379.1]
GT32 (1): HWI77_02910 [QNH51763.1]
GT35 (1): HWI77_18280 (MalP) [QNH52958.1]
GT51 (3): HWI77_09150 (MrcB) [QNH49933.1]; HWI77_04695 (MtgA) [QNH52072.1]; HWI77_01310 (PonA) [QNH51468.1]
GT73 (1): HWI77_02890 (fragment) [QNH51759.1]
GT83 (1): HWI77_18190 (ArnT) [QNH52940.1]
GT119 (1): HWI77_09515 (RodA) [QNH49993.1]
GTnc (3): HWI77_02880 [QNH51758.1]; HWI77_18035 [QNH52914.1]; HWI77_01390 [QNH51482.1]
PLnc (1): HWI77_16550 [QNH51165.1]
CE4 (1): HWI77_09850 (PuuE) [QNH50057.1]
CE4+GH153 (1): HWI77_04380 (PgaB) [QNH52021.1]
CE11 (1): HWI77_00675 [QNH51360.1]
CBM48+GH13 (2): HWI77_18005 (TreZ) [QNH52910.1]; HWI77_18015 (GlgX) [QNH52912.1]
CBM50 (2): HWI77_12925 (LysM) [QNH50574.1]; HWI77_16115 [QNH51089.1]
CBMnc (1): HWI77_06440 [QNH52383.1]